# Coenzyme metabolism > chlorophyll metabolism > chlorophyll catabolism > chlorophyll dephytylase (CLD)

Organism: Ceratophyllum demersum
Source: MapMan bin assignment (PLAZA 5.0)

Genes assigned to this bin (1):
- CDE07G1353

Identifier: 7.13.2.2
Parent bin: Coenzyme metabolism > chlorophyll metabolism > chlorophyll catabolism
